Glycerophospholipid metabolism in Eggerthella lenta DSM 15644 (part 2 of 2)
Subsystem of AGORA2 Eggerthella lenta DSM 15644, a genome-scale metabolic model of Eggerthella lenta DSM 15644, version 2.01. It holds 149 reactions and 50 genes.

- 1-isohexadecanoyl-sn-glycerol 3-phosphate (14-methyl-pentadecanoyl, iso-C16) + fa6coa,Iso-C16:0 CoA Isohexadecanoyl-CoA → CoA + H+ + 1,2-diisohexadecanoyl-sn-glycerol 3-phosphate (14-methyl-pentadecanoyl, iso-C16) in the cytosol. isohexadecanoyl-1-acylglycerol-3-phosphate O-acyltransferase (EC 2.3.1.51), encoded by Eggerthella_lenta_DSM15644.CDS.193_CDS or Eggerthella_lenta_DSM15644.CDS.193.
- CTP + H+ + 1,2-diisohexadecanoyl-sn-glycerol 3-phosphate (14-methyl-pentadecanoyl, iso-C16) → CDP-1,2-diisohexadecanoylglycerol (14-methyl-pentadecanoyl, iso-C16) + Diphosphate in the cytosol. isohexadecanoyl-phosphatidate cytidylyltransferase (EC 2.7.7.41), encoded by Eggerthella_lenta_DSM15644.CDS.2802_CDS or Eggerthella_lenta_DSM15644.CDS.2802.
- CDP-1,2-diisohexadecanoylglycerol (14-methyl-pentadecanoyl, iso-C16) + Glycerol 3-phosphate → CMP + H+ + Phosphatidylglycerophosphate (14-methylpentadecanoyl, iso-C16) in the cytosol. isohexadecanoyl-CDPdiacylglycerolsn-glycerol-3-phosphate 3-phosphatidyltransferase (EC 2.7.8.5), encoded by Eggerthella_lenta_DSM15644.CDS.403 or Eggerthella_lenta_DSM15644.CDS.2184_CDS or Eggerthella_lenta_DSM15644.CDS.2184 or Eggerthella_lenta_DSM15644.CDS.403_CDS.
- Glycerol 3-phosphate + fa11coa, Iso-C17:0 CoA Isoheptadecanoyl-CoA → 1-isoheptadecanoyl-sn-glycerol 3-phosphate (15-methyl-hexadecanoyl, iso-C17) + CoA in the cytosol. isoheptadecanoyl-glycerol-3-phosphate O-acyltransferase (EC 2.3.1.15), encoded by (Eggerthella_lenta_DSM15644.CDS.226 or Eggerthella_lenta_DSM15644.CDS.226_CDS) and (Eggerthella_lenta_DSM15644.CDS.197 or Eggerthella_lenta_DSM15644.CDS.197_CDS).
- 1-isoheptadecanoyl-sn-glycerol 3-phosphate (15-methyl-hexadecanoyl, iso-C17) + fa11coa, Iso-C17:0 CoA Isoheptadecanoyl-CoA → CoA + 1,2-diisoheptadecanoyl-sn-glycerol 3-phosphate (15-methyl-hexadecanoyl, iso-C17) in the cytosol. isoheptadecanoyl-1-acylglycerol-3-phosphate O-acyltransferase (EC 2.3.1.51), encoded by Eggerthella_lenta_DSM15644.CDS.193 or Eggerthella_lenta_DSM15644.CDS.193_CDS.
- CTP + H+ + 1,2-diisoheptadecanoyl-sn-glycerol 3-phosphate (15-methyl-hexadecanoyl, iso-C17) → CDP-1,2-diisoheptadecanoylglycerol (15-methyl-hexadecanoyl, iso-C17) + Diphosphate in the cytosol. isoheptadecanoyl-phosphatidate cytidylyltransferase (EC 2.7.7.41), encoded by Eggerthella_lenta_DSM15644.CDS.2802 or Eggerthella_lenta_DSM15644.CDS.2802_CDS.
- CDP-1,2-diisoheptadecanoylglycerol (15-methyl-hexadecanoyl, iso-C17) + Glycerol 3-phosphate → CMP + H+ + Phosphatidylglycerophosphate (15-methyl-hexadecanoyl, iso-C17) in the cytosol. isoheptadecanoyl-CDPdiacylglycerolsn-glycerol-3-phosphate 3-phosphatidyltransferase (EC 2.7.8.5), encoded by Eggerthella_lenta_DSM15644.CDS.403_CDS or Eggerthella_lenta_DSM15644.CDS.2184_CDS or Eggerthella_lenta_DSM15644.CDS.2184 or Eggerthella_lenta_DSM15644.CDS.403.
- H2O + Phosphatidylglycerophosphate (15-methyl-hexadecanoyl, iso-C17) → Phosphatidylglycerol (15-methyl-hexadecanoyl, iso-C17) + phosphate in the cytosol. isoheptadecanoyl-Phosphatidylglycerophosphate phosphohydrolase (EC 3.1.3.27), no gene assigned.
- CDP-1,2-diisoheptadecanoylglycerol (15-methyl-hexadecanoyl, iso-C17) + L-serine → CMP + H+ + Phosphatidylserine (15-methyl-hexadecanoyl, iso-C17) in the cytosol. isoheptadecanoyl-CDPdiacylglycerol-serine O-phosphatidyltransferase (EC 2.7.8.8), no gene assigned.
- H+ + Phosphatidylserine (15-methyl-hexadecanoyl, iso-C17) → CO2 + Phosphatidylethanolamine (15-methyl-hexadecanoyl, iso-C17) in the cytosol. isoheptadecanoyl-phosphatidylserine decarboxylase (EC 4.1.1.65), no gene assigned.
- CTP + Glycerol 3-phosphate + H+ → CDPglycerol + Diphosphate in the cytosol. glycerol-3-phosphate cytidylyltransferase (EC 2.7.7.39), no gene assigned.
- Glycerol 3-phosphate + NAD+ ⇌ Dihydroxyacetone phosphate + H+ + NADH in the cytosol. Glycerol-3-Phosphate Dehydrogenase (NAD) (EC 1.1.1.94), encoded by (Eggerthella_lenta_DSM15644.CDS.198 or Eggerthella_lenta_DSM15644.CDS.198_CDS) or (Eggerthella_lenta_DSM15644.CDS.198 or Eggerthella_lenta_DSM15644.CDS.198_CDS).
- Acyl coenzyme A + Dihydroxyacetone phosphate ⇌ 1-acylglycerone 3-phosphate(2-) + CoA + H+ in the cytosol. Acyl-CoA:glycerone-phosphate O-acyltransferase, encoded by Eggerthella_lenta_DSM15644.CDS.1696 or Eggerthella_lenta_DSM15644.CDS.1696_CDS.
- Glycerol 3-phosphate + NADP+ → Dihydroxyacetone phosphate + H+ + NADPH in the cytosol. glycerol-3-phosphate dehydrogenase (NADP) (EC 1.1.1.94), encoded by (Eggerthella_lenta_DSM15644.CDS.198 or Eggerthella_lenta_DSM15644.CDS.198_CDS) or (Eggerthella_lenta_DSM15644.CDS.198_CDS or Eggerthella_lenta_DSM15644.CDS.198).
- CDP-1,2-dioctadecanoylglycerol + L-serine → CMP + H+ + phosphatidylserine (dioctadecanoyl, n-C18:0) in the cytosol. Phosphatidylserine syntase (n-C18:0) (EC 2.7.8.8), no gene assigned.
- H+ + phosphatidylserine (dioctadecanoyl, n-C18:0) → CO2 + phosphatidylethanolamine (dioctadecanoyl, n-C18:0) in the cytosol. Phosphatidylserine decarboxylase (n-C18:0) (EC 4.1.1.65), no gene assigned.
- 1,2-Diacyl-sn-glycerol (didodecanoyl, n-C12:0) + ATP → ADP + H+ + 1,2-didodecanoyl-sn-glycerol 3-phosphate in the cytosol. diacylglycerol kinase (n-C12:0) (EC 2.7.1.107), encoded by Eggerthella_lenta_DSM15644.CDS.2163 or Eggerthella_lenta_DSM15644.CDS.2163_CDS.
- 1,2-Diacyl-sn-glycerol (ditetradecanoyl, n-C14:0) + ATP → ADP + H+ + 1,2-ditetradecanoyl-sn-glycerol 3-phosphate in the cytosol. diacylglycerol kinase (n-C14:0) (EC 2.7.1.107), encoded by Eggerthella_lenta_DSM15644.CDS.2163 or Eggerthella_lenta_DSM15644.CDS.2163_CDS.
- 1,2-Diacyl-sn-glycerol (ditetradec-7-enoyl, n-C14:1) + ATP → ADP + H+ + 1,2-ditetradec-7-enoyl-sn-glycerol 3-phosphate in the cytosol. diacylglycerol kinase (n-C14:1) (EC 2.7.1.107), encoded by Eggerthella_lenta_DSM15644.CDS.2163 or Eggerthella_lenta_DSM15644.CDS.2163_CDS.
- 1,2-Diacyl-sn-glycerol (dihexadecanoyl, n-C16:0) + ATP → ADP + H+ + 1,2-dihexadecanoyl-sn-glycerol 3-phosphate in the cytosol. diacylglycerol kinase (n-C16:0) (EC 2.7.1.107), encoded by Eggerthella_lenta_DSM15644.CDS.2163_CDS or Eggerthella_lenta_DSM15644.CDS.2163.
- 1,2-Diacyl-sn-glycerol (dihexadec-9-enoyl, n-C16:1) + ATP → ADP + H+ + 1,2-dihexadec-9-enoyl-sn-glycerol 3-phosphate in the cytosol. diacylglycerol kinase (n-C16:1) (EC 2.7.1.107), encoded by Eggerthella_lenta_DSM15644.CDS.2163 or Eggerthella_lenta_DSM15644.CDS.2163_CDS.
- 1,2-Diacyl-sn-glycerol (dioctadecanoyl, n-C18:0) + ATP → ADP + H+ + 1,2-dioctadecanoyl-sn-glycerol 3-phosphate in the cytosol. diacylglycerol kinase (n-C18:0) (EC 2.7.1.107), encoded by Eggerthella_lenta_DSM15644.CDS.2163 or Eggerthella_lenta_DSM15644.CDS.2163_CDS.
- 1,2-Diacyl-sn-glycerol (dioctadec-11-enoyl, n-C18:1) + ATP → ADP + H+ + 1,2-dioctadec-11-enoyl-sn-glycerol 3-phosphate in the cytosol. diacylglycerol kinase (n-C18:1) (EC 2.7.1.107), encoded by Eggerthella_lenta_DSM15644.CDS.2163 or Eggerthella_lenta_DSM15644.CDS.2163_CDS.
- ATP + glycerone → ADP + Dihydroxyacetone phosphate + H+ in the cytosol. dihydroxyacetone kinase (EC 2.7.1.29), encoded by (Eggerthella_lenta_DSM15644.CDS.75 or Eggerthella_lenta_DSM15644.CDS.75_CDS) or (Eggerthella_lenta_DSM15644.CDS.76_CDS or Eggerthella_lenta_DSM15644.CDS.76) or (Eggerthella_lenta_DSM15644.CDS.468 or Eggerthella_lenta_DSM15644.CDS.468_CDS or Eggerthella_lenta_DSM15644.CDS.508 or Eggerthella_lenta_DSM15644.CDS.508_CDS).
- (2-Aminoethyl)phosphonate + CTP + H+ → CMP-2-aminoethylphosphonate + Diphosphate in the cytosol. Ethanolamine-Phosphate Cytidylyltransferase (EC 2.7.7.14), encoded by Eggerthella_lenta_DSM15644.CDS.493 or Eggerthella_lenta_DSM15644.CDS.493_CDS.
- sn-Glycero-3-phosphocholine + H2O → Choline + Glycerol 3-phosphate + H+ in the cytosol. Glycerophosphodiester Phosphodiesterase (Glycerophosphocholine) (EC 3.1.4.2, 3.1.4.46), encoded by Eggerthella_lenta_DSM15644.CDS.3336 or Eggerthella_lenta_DSM15644.CDS.3336_CDS.
- Choline + NADP+ ⇌ betaine aldehyde + H+ + NADPH in the cytosol. Choline dehydrogenase (NADP), encoded by Eggerthella_lenta_DSM15644.CDS.2793_CDS or Eggerthella_lenta_DSM15644.CDS.2793.
- 1,2-Dianteisoheptadecanoyl-sn-glycerol + ATP → ADP + H+ + 1,2-dianteisoheptadecanoyl-sn-glycerol 3-phosphate (14-methyl-hexadecanoyl, anteiso-C17) in the cytosol. anteisoheptadecanoyl-Diacylglycerol kinase (EC 2.7.1.107), encoded by Eggerthella_lenta_DSM15644.CDS.2163_CDS or Eggerthella_lenta_DSM15644.CDS.2163.
- 1,2-Dianteisopentadecanoyl-sn-glycerol + ATP → ADP + H+ + 1,2-dianteisopentadecanoyl-sn-glycerol 3-phosphate (12-methyl-tetradecanoyl, anteiso-C15) in the cytosol. anteisopentadecanoyl-Diacylglycerol kinase (EC 2.7.1.107), encoded by Eggerthella_lenta_DSM15644.CDS.2163 or Eggerthella_lenta_DSM15644.CDS.2163_CDS.
- 1,2-Diisoheptadecanoyl-sn-glycerol + ATP → ADP + H+ + 1,2-diisoheptadecanoyl-sn-glycerol 3-phosphate (15-methyl-hexadecanoyl, iso-C17) in the cytosol. isoheptadecanoyl-Diacylglycerol kinase (EC 2.7.1.107), encoded by Eggerthella_lenta_DSM15644.CDS.2163_CDS or Eggerthella_lenta_DSM15644.CDS.2163.
- 1,2-Diisohexadecanoyl-sn-glycerol + ATP → ADP + H+ + 1,2-diisohexadecanoyl-sn-glycerol 3-phosphate (14-methyl-pentadecanoyl, iso-C16) in the cytosol. isohexadecanoyl-Diacylglycerol kinase (EC 2.7.1.107), encoded by Eggerthella_lenta_DSM15644.CDS.2163 or Eggerthella_lenta_DSM15644.CDS.2163_CDS.
- 1,2-Diisopentadecanoyl-sn-glycerol + ATP → ADP + H+ + 1,2-diisopentadecanoyl-sn-glycerol 3-phosphate (13-methyl-tetradecanoyl, iso-C15) in the cytosol. isopentadecanoyl-Diacylglycerol kinase (EC 2.7.1.107), encoded by Eggerthella_lenta_DSM15644.CDS.2163 or Eggerthella_lenta_DSM15644.CDS.2163_CDS.
- 1,2-Diisotetradecanoyl-sn-glycerol + ATP → ADP + H+ + 1,2-diisotetradecanoyl-sn-glycerol 3-phosphate (12-methyl-tridecanoyl, iso-C14) in the cytosol. isotetradecanoyl-Diacylglycerol kinase (EC 2.7.1.107), encoded by Eggerthella_lenta_DSM15644.CDS.2163_CDS or Eggerthella_lenta_DSM15644.CDS.2163.
- 2-Acyl-Sn-Glycero-3-Phosphocholine ⇌ lysophosphatidylcholine in the cytosol. Lysolecithin 2,3-acylmutase, encoded by Eggerthella_lenta_DSM15644.CDS.2721_CDS or Eggerthella_lenta_DSM15644.CDS.2721 or Eggerthella_lenta_DSM15644.CDS.893_CDS or Eggerthella_lenta_DSM15644.CDS.893.
- 1-Acyl-sn-glycero-3-phosphoethanolamine (n-C12:0) + H2O → laurate + sn-Glycero-3-phosphoethanolamine + H+ in the cytosol. Lysophospholipase L1 (2-acylglycerophosphoethanolamine, n-C12:0) (EC 3.1.1.5), encoded by Eggerthella_lenta_DSM15644.CDS.3215 or Eggerthella_lenta_DSM15644.CDS.573 or Eggerthella_lenta_DSM15644.CDS.573_CDS or Eggerthella_lenta_DSM15644.CDS.3215_CDS.
- sn-Glycero-3-phosphoethanolamine + H2O → Ethanolamine + Glycerol 3-phosphate + H+ in the cytosol. Glycerophosphodiester phosphodiesterase (Glycerophosphoethanolamine) (EC 3.1.4.46), encoded by Eggerthella_lenta_DSM15644.CDS.3336_CDS or Eggerthella_lenta_DSM15644.CDS.3336.
- 1-Acyl-sn-glycero-3-phosphoethanolamine (n-C14:0) + H2O → sn-Glycero-3-phosphoethanolamine + H+ + tetradecanoate (n-C14:0) in the cytosol. Lysophospholipase L1 (2-acylglycerophosphoethanolamine, n-C14:0) (EC 3.1.1.5), encoded by Eggerthella_lenta_DSM15644.CDS.573 or Eggerthella_lenta_DSM15644.CDS.3215 or Eggerthella_lenta_DSM15644.CDS.3215_CDS or Eggerthella_lenta_DSM15644.CDS.573_CDS.
- 1-Acyl-sn-glycero-3-phosphoethanolamine (n-C14:1) + H2O → sn-Glycero-3-phosphoethanolamine + H+ + tetradecenoate (n-C14:1) in the cytosol. Lysophospholipase L1 (2-acylglycerophosphoethanolamine, n-C14:1) (EC 3.1.1.5), encoded by Eggerthella_lenta_DSM15644.CDS.3215 or Eggerthella_lenta_DSM15644.CDS.573 or Eggerthella_lenta_DSM15644.CDS.573_CDS or Eggerthella_lenta_DSM15644.CDS.3215_CDS.
- 1-Acyl-sn-glycero-3-phosphoethanolamine (n-C16:0) + H2O → sn-Glycero-3-phosphoethanolamine + H+ + Hexadecanoate (n-C16:0) in the cytosol. Lysophospholipase L1 (2-acylglycerophosphoethanolamine, n-C16:0) (EC 3.1.1.5), encoded by Eggerthella_lenta_DSM15644.CDS.3215 or Eggerthella_lenta_DSM15644.CDS.573 or Eggerthella_lenta_DSM15644.CDS.573_CDS or Eggerthella_lenta_DSM15644.CDS.3215_CDS.
- 1-Acyl-sn-glycero-3-phosphoethanolamine (n-C16:1) + H2O → sn-Glycero-3-phosphoethanolamine + H+ + Hexadecenoate (n-C16:1) in the cytosol. Lysophospholipase L1 (2-acylglycerophosphoethanolamine, n-C16:1) (EC 3.1.1.5), encoded by Eggerthella_lenta_DSM15644.CDS.3215_CDS or Eggerthella_lenta_DSM15644.CDS.573_CDS or Eggerthella_lenta_DSM15644.CDS.573 or Eggerthella_lenta_DSM15644.CDS.3215.
- 1-Acyl-sn-glycero-3-phosphoethanolamine (n-C18:0) + H2O → sn-Glycero-3-phosphoethanolamine + H+ + octadecanoate (n-C18:0) in the cytosol. Lysophospholipase L1 (2-acylglycerophosphoethanolamine, n-C18:0) (EC 3.1.1.5), encoded by Eggerthella_lenta_DSM15644.CDS.3215_CDS or Eggerthella_lenta_DSM15644.CDS.573_CDS or Eggerthella_lenta_DSM15644.CDS.573 or Eggerthella_lenta_DSM15644.CDS.3215.
- 1-Acyl-sn-glycero-3-phosphoethanolamine (n-C18:1) + H2O → sn-Glycero-3-phosphoethanolamine + H+ + octadecenoate (n-C18:1) in the cytosol. Lysophospholipase L1 (2-acylglycerophosphoethanolamine, n-C18:1) (EC 3.1.1.5), encoded by Eggerthella_lenta_DSM15644.CDS.3215 or Eggerthella_lenta_DSM15644.CDS.573 or Eggerthella_lenta_DSM15644.CDS.573_CDS or Eggerthella_lenta_DSM15644.CDS.3215_CDS.
- 1-Acyl-sn-glycero-3-phosphoglycerol (n-C12:0) + H2O → laurate + Glycerophosphoglycerol + H+ in the cytosol. Lysophospholipase L1 (2-acylglycerophosphoglycerol, n-C12:0) (EC 3.1.1.5), encoded by Eggerthella_lenta_DSM15644.CDS.3215_CDS or Eggerthella_lenta_DSM15644.CDS.573_CDS or Eggerthella_lenta_DSM15644.CDS.573 or Eggerthella_lenta_DSM15644.CDS.3215.
- Glycerophosphoglycerol + H2O → Glycerol 3-phosphate + Glycerol + H+ in the cytosol. Glycerophosphodiester phosphodiesterase (Glycerophosphoglycerol) (EC 3.1.4.46), encoded by Eggerthella_lenta_DSM15644.CDS.3336_CDS or Eggerthella_lenta_DSM15644.CDS.3336.
- 1-Acyl-sn-glycero-3-phosphoglycerol (n-C14:0) + H2O → Glycerophosphoglycerol + H+ + tetradecanoate (n-C14:0) in the cytosol. Lysophospholipase L1 (2-acylglycerophosphoglycerol, n-C14:0) (EC 3.1.1.5), encoded by Eggerthella_lenta_DSM15644.CDS.573 or Eggerthella_lenta_DSM15644.CDS.3215 or Eggerthella_lenta_DSM15644.CDS.3215_CDS or Eggerthella_lenta_DSM15644.CDS.573_CDS.
- 1-Acyl-sn-glycero-3-phosphoglycerol (n-C14:1) + H2O → Glycerophosphoglycerol + H+ + tetradecenoate (n-C14:1) in the cytosol. Lysophospholipase L1 (2-acylglycerophosphoglycerol, n-C14:1) (EC 3.1.1.5), encoded by Eggerthella_lenta_DSM15644.CDS.573 or Eggerthella_lenta_DSM15644.CDS.3215 or Eggerthella_lenta_DSM15644.CDS.3215_CDS or Eggerthella_lenta_DSM15644.CDS.573_CDS.
- 1-Acyl-sn-glycero-3-phosphoglycerol (n-C16:0) + H2O → Glycerophosphoglycerol + H+ + Hexadecanoate (n-C16:0) in the cytosol. Lysophospholipase L1 (2-acylglycerophosphoglycerol, n-C16:0) (EC 3.1.1.5), encoded by Eggerthella_lenta_DSM15644.CDS.3215_CDS or Eggerthella_lenta_DSM15644.CDS.573_CDS or Eggerthella_lenta_DSM15644.CDS.573 or Eggerthella_lenta_DSM15644.CDS.3215.
- 1-Acyl-sn-glycero-3-phosphoglycerol (n-C16:1) + H2O → Glycerophosphoglycerol + H+ + Hexadecenoate (n-C16:1) in the cytosol. Lysophospholipase L1 (2-acylglycerophosphoglycerol, n-C16:1) (EC 3.1.1.5), encoded by Eggerthella_lenta_DSM15644.CDS.3215 or Eggerthella_lenta_DSM15644.CDS.573 or Eggerthella_lenta_DSM15644.CDS.573_CDS or Eggerthella_lenta_DSM15644.CDS.3215_CDS.
- 1-Acyl-sn-glycero-3-phosphoglycerol (n-C18:0) + H2O → Glycerophosphoglycerol + H+ + octadecanoate (n-C18:0) in the cytosol. Lysophospholipase L1 (2-acylglycerophosphoglycerol, n-C18:0) (EC 3.1.1.5), encoded by Eggerthella_lenta_DSM15644.CDS.3215_CDS or Eggerthella_lenta_DSM15644.CDS.573_CDS or Eggerthella_lenta_DSM15644.CDS.573 or Eggerthella_lenta_DSM15644.CDS.3215.
- 1-Acyl-sn-glycero-3-phosphoglycerol (n-C18:1) + H2O → Glycerophosphoglycerol + H+ + octadecenoate (n-C18:1) in the cytosol. Lysophospholipase L1 (2-acylglycerophosphoglycerol, n-C18:1) (EC 3.1.1.5), encoded by Eggerthella_lenta_DSM15644.CDS.3215 or Eggerthella_lenta_DSM15644.CDS.573 or Eggerthella_lenta_DSM15644.CDS.573_CDS or Eggerthella_lenta_DSM15644.CDS.3215_CDS.
- 2-dodecanoyl-sn-glycerol 3-phosphate + H2O → laurate + Glycerol 3-phosphate + 2 H+ in the cytosol. Lysophospholipase L2 (2-acylglycerophosphotidate, n-C12:0) (EC 3.1.1.5), encoded by Eggerthella_lenta_DSM15644.CDS.3215_CDS or Eggerthella_lenta_DSM15644.CDS.573_CDS or Eggerthella_lenta_DSM15644.CDS.573 or Eggerthella_lenta_DSM15644.CDS.3215.
- 2-tetradecanoyl-sn-glycerol 3-phosphate + H2O → Glycerol 3-phosphate + 2 H+ + tetradecanoate (n-C14:0) in the cytosol. Lysophospholipase L2 (2-acylglycerophosphotidate, n-C14:0) (EC 3.1.1.5), encoded by Eggerthella_lenta_DSM15644.CDS.3215 or Eggerthella_lenta_DSM15644.CDS.573 or Eggerthella_lenta_DSM15644.CDS.573_CDS or Eggerthella_lenta_DSM15644.CDS.3215_CDS.
- 2-tetradec-7-enoyl-sn-glycerol 3-phosphate + H2O → Glycerol 3-phosphate + 2 H+ + tetradecenoate (n-C14:1) in the cytosol. Lysophospholipase L2 (2-acylglycerophosphotidate, n-C14:1) (EC 3.1.1.5), encoded by Eggerthella_lenta_DSM15644.CDS.573 or Eggerthella_lenta_DSM15644.CDS.3215 or Eggerthella_lenta_DSM15644.CDS.3215_CDS or Eggerthella_lenta_DSM15644.CDS.573_CDS.
- 2-hexadecanoyl-sn-glycerol 3-phosphate + H2O → Glycerol 3-phosphate + 2 H+ + Hexadecanoate (n-C16:0) in the cytosol. Lysophospholipase L2 (2-acylglycerophosphotidate, n-C16:0) (EC 3.1.1.5), encoded by Eggerthella_lenta_DSM15644.CDS.3215_CDS or Eggerthella_lenta_DSM15644.CDS.573_CDS or Eggerthella_lenta_DSM15644.CDS.573 or Eggerthella_lenta_DSM15644.CDS.3215.
- 2-hexadec-9-enoyl-sn-glycerol 3-phosphate + H2O → Glycerol 3-phosphate + 2 H+ + Hexadecenoate (n-C16:1) in the cytosol. Lysophospholipase L2 (2-acylglycerophosphotidate, n-C16:1) (EC 3.1.1.5), encoded by Eggerthella_lenta_DSM15644.CDS.3215_CDS or Eggerthella_lenta_DSM15644.CDS.573_CDS or Eggerthella_lenta_DSM15644.CDS.573 or Eggerthella_lenta_DSM15644.CDS.3215.
- 2-octadecanoyl-sn-glycerol 3-phosphate + H2O → Glycerol 3-phosphate + 2 H+ + octadecanoate (n-C18:0) in the cytosol. Lysophospholipase L2 (2-acylglycerophosphotidate, n-C18:0) (EC 3.1.1.5), encoded by Eggerthella_lenta_DSM15644.CDS.3215 or Eggerthella_lenta_DSM15644.CDS.573 or Eggerthella_lenta_DSM15644.CDS.573_CDS or Eggerthella_lenta_DSM15644.CDS.3215_CDS.
- 2-octadec-11-enoyl-sn-glycerol 3-phosphate + H2O → Glycerol 3-phosphate + 2 H+ + octadecenoate (n-C18:1) in the cytosol. Lysophospholipase L2 (2-acylglycerophosphotidate, n-C18:1) (EC 3.1.1.5), encoded by Eggerthella_lenta_DSM15644.CDS.573_CDS or Eggerthella_lenta_DSM15644.CDS.3215_CDS or Eggerthella_lenta_DSM15644.CDS.3215 or Eggerthella_lenta_DSM15644.CDS.573.
- 2-Acyl-sn-glycero-3-phosphoethanolamine (n-C12:0) + H2O → laurate + sn-Glycero-3-phosphoethanolamine + H+ in the cytosol. Lysophospholipase L2 (2-acylglycerophosphoethanolamine, n-C12:0) (EC 3.1.1.5), encoded by Eggerthella_lenta_DSM15644.CDS.573 or Eggerthella_lenta_DSM15644.CDS.3215 or Eggerthella_lenta_DSM15644.CDS.3215_CDS or Eggerthella_lenta_DSM15644.CDS.573_CDS.
- 2-Acyl-sn-glycero-3-phosphoethanolamine (n-C14:0) + H2O → sn-Glycero-3-phosphoethanolamine + H+ + tetradecanoate (n-C14:0) in the cytosol. Lysophospholipase L2 (2-acylglycerophosphoethanolamine, n-C14:0) (EC 3.1.1.5), encoded by Eggerthella_lenta_DSM15644.CDS.573 or Eggerthella_lenta_DSM15644.CDS.3215 or Eggerthella_lenta_DSM15644.CDS.3215_CDS or Eggerthella_lenta_DSM15644.CDS.573_CDS.
- 2-Acyl-sn-glycero-3-phosphoethanolamine (n-C14:1) + H2O → sn-Glycero-3-phosphoethanolamine + H+ + tetradecenoate (n-C14:1) in the cytosol. Lysophospholipase L2 (2-acylglycerophosphoethanolamine, n-C14:1) (EC 3.1.1.5), encoded by Eggerthella_lenta_DSM15644.CDS.573_CDS or Eggerthella_lenta_DSM15644.CDS.3215_CDS or Eggerthella_lenta_DSM15644.CDS.3215 or Eggerthella_lenta_DSM15644.CDS.573.
- 2-Acyl-sn-glycero-3-phosphoethanolamine (n-C16:0) + H2O → sn-Glycero-3-phosphoethanolamine + H+ + Hexadecanoate (n-C16:0) in the cytosol. Lysophospholipase L2 (2-acylglycerophosphoethanolamine, n-C16:0) (EC 3.1.1.5), encoded by Eggerthella_lenta_DSM15644.CDS.573 or Eggerthella_lenta_DSM15644.CDS.3215 or Eggerthella_lenta_DSM15644.CDS.3215_CDS or Eggerthella_lenta_DSM15644.CDS.573_CDS.
- 2-Acyl-sn-glycero-3-phosphoethanolamine (n-C16:1) + H2O → sn-Glycero-3-phosphoethanolamine + H+ + Hexadecenoate (n-C16:1) in the cytosol. Lysophospholipase L2 (2-acylglycerophosphoethanolamine, n-C16:1) (EC 3.1.1.5), encoded by Eggerthella_lenta_DSM15644.CDS.573_CDS or Eggerthella_lenta_DSM15644.CDS.3215_CDS or Eggerthella_lenta_DSM15644.CDS.3215 or Eggerthella_lenta_DSM15644.CDS.573.
- 2-Acyl-sn-glycero-3-phosphoethanolamine (n-C18:0) + H2O → sn-Glycero-3-phosphoethanolamine + H+ + octadecanoate (n-C18:0) in the cytosol. Lysophospholipase L2 (2-acylglycerophosphoethanolamine, n-C18:0) (EC 3.1.1.5), encoded by Eggerthella_lenta_DSM15644.CDS.3215_CDS or Eggerthella_lenta_DSM15644.CDS.573_CDS or Eggerthella_lenta_DSM15644.CDS.573 or Eggerthella_lenta_DSM15644.CDS.3215.
- 2-Acyl-sn-glycero-3-phosphoethanolamine (n-C18:1) + H2O → sn-Glycero-3-phosphoethanolamine + H+ + octadecenoate (n-C18:1) in the cytosol. Lysophospholipase L2 (2-acylglycerophosphoethanolamine, n-C18:1) (EC 3.1.1.5), encoded by Eggerthella_lenta_DSM15644.CDS.573_CDS or Eggerthella_lenta_DSM15644.CDS.3215_CDS or Eggerthella_lenta_DSM15644.CDS.3215 or Eggerthella_lenta_DSM15644.CDS.573.
- 2-Acyl-sn-glycero-3-phosphoglycerol (n-C12:0) + H2O → laurate + Glycerophosphoglycerol + H+ in the cytosol. Lysophospholipase L2 (2-acylglycerophosphoglycerol, n-C12:0) (EC 3.1.1.5), encoded by Eggerthella_lenta_DSM15644.CDS.3215_CDS or Eggerthella_lenta_DSM15644.CDS.573_CDS or Eggerthella_lenta_DSM15644.CDS.573 or Eggerthella_lenta_DSM15644.CDS.3215.
- 2-Acyl-sn-glycero-3-phosphoglycerol (n-C14:0) + H2O → Glycerophosphoglycerol + H+ + tetradecanoate (n-C14:0) in the cytosol. Lysophospholipase L2 (2-acylglycerophosphoglycerol, n-C14:0) (EC 3.1.1.5), encoded by Eggerthella_lenta_DSM15644.CDS.573_CDS or Eggerthella_lenta_DSM15644.CDS.3215_CDS or Eggerthella_lenta_DSM15644.CDS.3215 or Eggerthella_lenta_DSM15644.CDS.573.
- 2-Acyl-sn-glycero-3-phosphoglycerol (n-C14:1) + H2O → Glycerophosphoglycerol + H+ + tetradecenoate (n-C14:1) in the cytosol. Lysophospholipase L2 (2-acylglycerophosphoglycerol, n-C14:1) (EC 3.1.1.5), encoded by Eggerthella_lenta_DSM15644.CDS.573_CDS or Eggerthella_lenta_DSM15644.CDS.3215_CDS or Eggerthella_lenta_DSM15644.CDS.3215 or Eggerthella_lenta_DSM15644.CDS.573.
- 2-Acyl-sn-glycero-3-phosphoglycerol (n-C16:0) + H2O → Glycerophosphoglycerol + H+ + Hexadecanoate (n-C16:0) in the cytosol. Lysophospholipase L2 (2-acylglycerophosphoglycerol, n-C16:0) (EC 3.1.1.5), encoded by Eggerthella_lenta_DSM15644.CDS.3215_CDS or Eggerthella_lenta_DSM15644.CDS.573_CDS or Eggerthella_lenta_DSM15644.CDS.573 or Eggerthella_lenta_DSM15644.CDS.3215.
- 2-Acyl-sn-glycero-3-phosphoglycerol (n-C16:1) + H2O → Glycerophosphoglycerol + H+ + Hexadecenoate (n-C16:1) in the cytosol. Lysophospholipase L2 (2-acylglycerophosphoglycerol, n-C16:1) (EC 3.1.1.5), encoded by Eggerthella_lenta_DSM15644.CDS.3215_CDS or Eggerthella_lenta_DSM15644.CDS.573_CDS or Eggerthella_lenta_DSM15644.CDS.573 or Eggerthella_lenta_DSM15644.CDS.3215.
- 2-Acyl-sn-glycero-3-phosphoglycerol (n-C18:0) + H2O → Glycerophosphoglycerol + H+ + octadecanoate (n-C18:0) in the cytosol. Lysophospholipase L2 (2-acylglycerophosphoglycerol, n-C18:0) (EC 3.1.1.5), encoded by Eggerthella_lenta_DSM15644.CDS.3215 or Eggerthella_lenta_DSM15644.CDS.573 or Eggerthella_lenta_DSM15644.CDS.573_CDS or Eggerthella_lenta_DSM15644.CDS.3215_CDS.
- 2-Acyl-sn-glycero-3-phosphoglycerol (n-C18:1) + H2O → Glycerophosphoglycerol + H+ + octadecenoate (n-C18:1) in the cytosol. Lysophospholipase L2 (2-acylglycerophosphoglycerol, n-C18:1) (EC 3.1.1.5), encoded by Eggerthella_lenta_DSM15644.CDS.573_CDS or Eggerthella_lenta_DSM15644.CDS.3215_CDS or Eggerthella_lenta_DSM15644.CDS.3215 or Eggerthella_lenta_DSM15644.CDS.573.
- N-methylethanolaminium phosphate(1-) + CTP + H+ ⇌ CDP-N-methylethanolamine + Diphosphate in the cytosol. CTP:N-methylethanolamine-phosphate cytidylyltransferase, encoded by Eggerthella_lenta_DSM15644.CDS.544 or Eggerthella_lenta_DSM15644.CDS.2517 or Eggerthella_lenta_DSM15644.CDS.544_CDS or Eggerthella_lenta_DSM15644.CDS.2517_CDS.
- CTP + O-phosphonatoethanaminium(1-) + H+ → CDP-ethanolamine(1-) + Diphosphate in the cytosol. Phosphoethanolamine Cytidyltransferase (EC 2.7.7.14), encoded by Eggerthella_lenta_DSM15644.CDS.493 or Eggerthella_lenta_DSM15644.CDS.493_CDS.
- 1-alkyl 2-acylglycerol + CDP-ethanolamine(1-) + H+ → 1-alkyl 2-acylglycerol 3-phosphoethanolamine + CMP + H2O in the cytosol. Alkyl Acylglycerol Phosphoethanolamine Transferase, encoded by Eggerthella_lenta_DSM15644.CDS.2377 or Eggerthella_lenta_DSM15644.CDS.2377_CDS.